# External stimuli response > salinity > SOS (Salt Overly Sensitive) signalling pathway > regulatory factor (SOS5)

Organism: Arabidopsis thaliana
Source: MapMan bin assignment (MapMan store resource 532)

Genes assigned to this bin (1):
- SOS5 (Fasciclin-like arabinogalactan family protein)

Identifier: 26.6.1.4
Parent bin: External stimuli response > salinity > SOS (Salt Overly Sensitive) signalling pathway
